Organism: Tsukamurella sputi. Proteins placed by automatic annotation (unreviewed entries).

Sub-pathway: L-leucine from 3-methyl-2-oxobutanoate
Step 1 of 4: 2-isopropylmalate synthase (EC 2.3.3.13). Genes: leuA (FK268_15485, A0A5C5RMD3), leuA (FK268_10555, A0A5C5RPQ3)
  3-methyl-2-oxobutanoate + acetyl-CoA + H2O = (2S)-2-isopropylmalate + CoA + H(+) [RHEA:21524]
Step 2 of 4: 3-isopropylmalate dehydratase (EC 4.2.1.33). Genes: leuD (FK268_02135, A0A5C5RVA8), leuC (FK268_02140, A0A5C5RVZ2)
  (2R,3S)-3-isopropylmalate = (2S)-2-isopropylmalate [RHEA:32287]
Step 3 of 4: 3-isopropylmalate dehydrogenase (EC 1.1.1.85). Genes: leuB (FK268_02340, A0A5C5RSQ3)
  (2R,3S)-3-isopropylmalate + NAD(+) = 4-methyl-2-oxopentanoate + CO2 + NADH [RHEA:32271]
Step 4 of 4: branched-chain-amino-acid transaminase (EC 2.6.1.42). Genes: FK268_01165 (A0A5C5RUS7)
  L-isoleucine + 2-oxoglutarate = (S)-3-methyl-2-oxopentanoate + L-glutamate [RHEA:24801]
  L-leucine + 2-oxoglutarate = 4-methyl-2-oxopentanoate + L-glutamate [RHEA:18321]
  L-valine + 2-oxoglutarate = 3-methyl-2-oxobutanoate + L-glutamate [RHEA:24813]

Pathway: L-leucine biosynthesis (amino-acid biosynthesis) in Tsukamurella sputi.
